EMBL GEMs Loktanella koreensis DSM 17925: Oxidative Phosphorylation
Organism: Loktanella koreensis DSM 17925
21 reactions and 24 genes.
The model file names no subsystems; reactions are grouped by the subsystem or pathway that their identifiers have in BiGG, VMH, KEGG or MetaCyc, so a group may be only a fragment of its pathway.

reaction | equation | compartment | EC | gene rule | PMID
CA2abc: Calcium transport via ABC system | ATP [cytosol] + H2O [cytosol] + Calcium [extracellular space] => ADP [cytosol] + Calcium [cytosol] + H+ [cytosol] + Phosphate [cytosol] | several | 3.6.3.8 | WP_089993222.1 | -
CYTBDpp: Cytochrome oxidase bd (ubiquinol-8: 2 protons) (periplasm) | 2 H+ [cytosol] + 0.5 O2 [cytosol] + Ubiquinol-8 [cytosol] => H2O [cytosol] + Ubiquinone-8 [cytosol] + 2 H+ [periplasm] | several | - | WP_089995037.1 and WP_089995040.1 | -
DMSOR2e: Dimethyl sulfoxide reductase (Demethylmenaquinol 8) | 2-Demethylmenaquinol 8 [cytosol] + Dimethyl sulfoxide [extracellular space] => 2-Demethylmenaquinone 8 [cytosol] + Dimethyl sulfide [extracellular space] + H2O [extracellular space] | several | - | - | -
G3PD5: Glycerol-3-phosphate dehydrogenase (ubiquinone-8) | Glycerol 3-phosphate + Ubiquinone-8 => Dihydroxyacetone phosphate + Ubiquinol-8 | cytosol | - | WP_089991450.1 | -
GLCDpp: Glucose dehydrogenase (ubiquinone-8 as acceptor) (periplasm) | Ubiquinone-8 [cytosol] + D-Glucose [periplasm] + H2O [periplasm] => Ubiquinol-8 [cytosol] + D-Gluconate [periplasm] + H+ [periplasm] | several | - | WP_089997183.1 | -
L_LACD2: L-Lactate dehydrogenase (ubiquinone) | L-Lactate + Ubiquinone-8 => Pyruvate + Ubiquinol-8 | cytosol | 1.1.2.3 | WP_089988731.1 | -
NADPHQR2: NADPH Quinone Reductase (Ubiquinone-8) | H+ + NADPH + Ubiquinone-8 => NADP+ + Ubiquinol-8 | cytosol | - | WP_089992993.1 | -
NADTRHD: NAD transhydrogenase | NAD+ + NADPH => NADH + NADP+ | cytosol | 1.6.1.3 | WP_089990165.1 and WP_089990168.1 | -
NO3R1: Nitrate reductase (Ubiquinol-8) | 2 H+ [cytosol] + Nitrate [cytosol] + Ubiquinol-8 [cytosol] => H2O [cytosol] + Nitrite [cytosol] + Ubiquinone-8 [cytosol] + 2 H+ [extracellular space] | several | - | WP_089993928.1 and WP_089993930.1 and WP_089993933.1 and WP_089993936.1 | -
NTRIR2x: Nitrite Reductase (NADH) | 5 H+ + 3 NADH + Nitrite => 2 H2O + 3 NAD+ + Ammonium | cytosol | 1.7.1.4 | WP_089989411.1 and WP_089989414.1 | -
NO3R1pp: Nitrate reductase (Ubiquinol-8) (periplasm) | 2 H+ [cytosol] + Nitrate [cytosol] + Ubiquinol-8 [cytosol] => H2O [cytosol] + Nitrite [cytosol] + Ubiquinone-8 [cytosol] + 2 H+ [periplasm] | several | - | WP_089993928.1 and WP_089993930.1 and WP_089993933.1 and WP_089993936.1 | -
QRr | H+ + NADPH + Ubiquinone => NADP+ + Ubiquinol | cytosol | - | WP_089997094.1 | -
TETDHpp2: Tetrathionate Dehydrogenase Demethylmenaquinol 8 periplasm | 2-Demethylmenaquinol 8 [cytosol] + Tetrathionate [periplasm] => 2-Demethylmenaquinone 8 [cytosol] + 2 H+ [periplasm] + 2 Thiosulfate [periplasm] | several | - | - | -
THD2: NAD(P) transhydrogenase | NADH [cytosol] + NADP+ [cytosol] + 2 H+ [extracellular space] => 2 H+ [cytosol] + NAD+ [cytosol] + NADPH [cytosol] | several | 1.6.1.1 | WP_089990165.1 and WP_089990168.1 | -
THD2pp: NAD(P) transhydrogenase (periplasm) | NADH [cytosol] + NADP+ [cytosol] + 2 H+ [periplasm] => 2 H+ [cytosol] + NAD+ [cytosol] + NADPH [cytosol] | several | 1.6.1.1 | WP_089990165.1 and WP_089990168.1 | -
TRDR: Thioredoxin reductase (NADPH) | H+ + NADPH + Oxidized thioredoxin => NADP+ + Reduced thioredoxin | cytosol | 1.8.1.9 | WP_089994385.1 or WP_089995290.1 or WP_089997011.1 or (WP_089994385.1 and WP_089996607.1) or (WP_089994385.1 and WP_089997011.1) | -
CYO1a | 2 H+ [cytosol] + 2 Ferricytochrome c [cytosol] + Ubiquinol [cytosol] => 2 H+ [extracellular space] + 2 Ferrocytochrome c C42H53FeN8O6S2 [cytosol] + Ubiquinone [cytosol] | several | - | - | -
CYO1b | 0.5 O2 + 2 Ferrocytochrome c C42H53FeN8O6S2 => H2O + 2 Ferricytochrome c | cytosol | - | WP_089989019.1 and WP_089989027.1 and WP_089989028.1 and WP_089990078.1 | -
L_LACD3: L-Lactate dehydrogenase (menaquinone) | L-Lactate + Menaquinone 8 => Menaquinol 8 + Pyruvate | cytosol | 1.1.2.3 | WP_089988731.1 | -
NO3R2: Nitrate reductase (Menaquinol-8) | 2 H+ [cytosol] + Menaquinol 8 [cytosol] + Nitrate [cytosol] => H2O [cytosol] + Menaquinone 8 [cytosol] + Nitrite [cytosol] + 2 H+ [extracellular space] | several | - | WP_089993928.1 and WP_089993930.1 and WP_089993933.1 and WP_089993936.1 | -
NO3R2pp: Nitrate reductase (Menaquinol-8) (periplasm) | 2 H+ [cytosol] + Menaquinol 8 [cytosol] + Nitrate [cytosol] => H2O [cytosol] + Menaquinone 8 [cytosol] + Nitrite [cytosol] + 2 H+ [periplasm] | several | - | WP_089993928.1 and WP_089993930.1 and WP_089993933.1 and WP_089993936.1 | -